Protein homeostasis > ubiquitin-proteasome system > N-degron pathways
Zea mays, MapMan bin assignment (PLAZA 5.0)

Identifier: 19.2.1
Parent bin: Protein homeostasis > ubiquitin-proteasome system
Child terms with annotated genes: Protein homeostasis > ubiquitin-proteasome system > N-degron pathways > Ac/N-degron pathway (6); Protein homeostasis > ubiquitin-proteasome system > N-degron pathways > Arg/N-degron pathway (16); Protein homeostasis > ubiquitin-proteasome system > N-degron pathways > Pro/N-degron pathway (18)

Protein homeostasis > ubiquitin-proteasome system > N-degron pathways > Ac/N-degron pathway (6):
LOC103634565, LOC103638745, LOC100283253, LOC100284401, LOC100193789, LOC100501213

Protein homeostasis > ubiquitin-proteasome system > N-degron pathways > Arg/N-degron pathway (16):
LOC100191278, LOC100191514, LOC100192707, LOC100192828, LOC100193573, LOC100280802, LOC100283081, LOC100283547, LOC100284767, LOC100383012, LOC100502253, LOC103630307, LOC103640631, LOC103645083, LOC103649652, LOC109939984

Protein homeostasis > ubiquitin-proteasome system > N-degron pathways > Pro/N-degron pathway (18):
- LOC100191309 (FHY1)
- LOC100193596 (uncharacterized LOC100193596)
- LOC100194293 (leunig-related7)
- LOC100194405 (putative ubiquitin-conjugating enzyme family)
- LOC100273042 (LisH and RanBPM domains containing protein)
- LOC100273623 (putative SPRY-domain family protein)
- LOC100273651 (uncharacterized LOC100273651)
- LOC100279208 (uncharacterized LOC100279208)
- LOC100282775 (uncharacterized LOC100282775)
- LOC100284123 (uncharacterized LOC100284123)
- LOC100304385 (leunig-related8)
- LOC100383086 (uncharacterized LOC100383086)
- LOC100501070 (uncharacterized LOC100501070)
- LOC100857003 (ubiquitin-conjugating enzyme E2-21 kDa 1)
- LOC103633279 (protein GID8 homolog)
- LOC103643484 (WD repeat-containing protein WDS homolog)
- LOC103648171 (armadillo repeat-containing protein 8-like)
- LOC115565779 (ubiquitin-conjugating enzyme family)
